Methylglyoxal degradation in Oryza rufipogon

Class: Secondary metabolite metabolism. Proteins placed by automatic annotation (unreviewed entries).

Sub-pathway: (R)-lactate from methylglyoxal
Step 1 of 2: lactoylglutathione lyase (EC 4.4.1.5). Genes: ORUFI02G12450 (A0A0E0ND37), ORUFI05G08640 (A0A0E0PJ95), ORUFI05G11200 (A0A0E0PK87), ORUFI08G05920 (A0A0E0QFB8)
  (R)-S-lactoylglutathione = methylglyoxal + glutathione [RHEA:19069]
